Protein lipoylation via exogenous pathway in Trichococcus pasteurii

Class: Protein modification. Proteins placed by automatic annotation (unreviewed entries).

Sub-pathway: protein N(6)-(lipoyl)lysine from lipoate
Step 1 of 2: lipoate--protein ligase (EC 6.3.1.20). Genes: TPAS_980 (A0A1W1IE78), TPAS_2356 (A0A1W1II05)
  L-lysyl-[lipoyl-carrier protein] + (R)-lipoate + ATP = N(6)-[(R)-lipoyl]-L-lysyl-[lipoyl-carrier protein] + AMP + diphosphate + H(+) [RHEA:49288]
